Viral life cycle - HIV-1 - Nannochloropsis gaditana
KEGG pathway ngd03250
Organism: Nannochloropsis gaditana (Eukaryotes > Protists > Stramenopiles > Eustigmatophytes)
Genes are placed on KEGG's reference pathway by orthology. The organism may not use every step.
Class: Genetic Information Processing > Information processing in viruses

Genes:
PIN1 (NGA_0367600): peptidyl-prolyl cis-trans isomerase NIMA-interacting 1 [K09578; EC 5.2.1.8]
NGA_0710500: transcription initiation protein spt5 [K15172]
CHMP4 (NGA_0169300): charged multivesicular body protein 4 [K12194]
